MapMan bin: Coenzyme metabolism > prenylquinone biosynthesis > ubiquinone biosynthesis > hydroxylase (COQ6)
Species: Trifolium pratense
Database: MapMan bin assignment (PLAZA 5.0)
Identifier: 7.8.3.4
Parent bin: Coenzyme metabolism > prenylquinone biosynthesis > ubiquinone biosynthesis

Genes assigned to this bin (1):
- TPR.G26848
